Organism: Vanilla planifolia
Source: MapMan bin assignment (PLAZA 5.0)

Phospholipid flippase complex (25):
HPP92_000553, HPP92_000603, HPP92_000992, HPP92_000995, HPP92_001711, HPP92_001712, HPP92_005500, HPP92_005501, HPP92_006112, HPP92_006676, HPP92_007246, HPP92_008210, HPP92_008218, HPP92_008292, HPP92_008293, HPP92_008294, HPP92_011598, HPP92_013199, HPP92_014259, HPP92_014260, HPP92_020007, HPP92_021152, HPP92_021153, HPP92_023403, HPP92_028190

MapMan bin: Solute transport > primary active transport > P-type ATPase superfamily > P4 family
Identifier: 24.1.2.4
Parent bin: Solute transport > primary active transport > P-type ATPase superfamily
Child terms with annotated genes: Solute transport > primary active transport > P-type ATPase superfamily > P4 family > phospholipid flippase complex (25)
